Exchange and demand reactions in unclassified Clostridiales 2 (metagenomic species pangenome msp_1069)
Subsystem of Gut microbiome atlas model msp_1069, a genome-scale metabolic model of unclassified Clostridiales 2 (metagenomic species pangenome msp_1069). It holds 122 reactions.

Boundary reactions, boundary, both ways: Cl-; Cu2+; Mg; Ca2+; H2O; H2; Fe2+; fe3; L-Alanine; L-Arginine; L-Asparagine; L-Aspartate; L-Cysteine; L-Glutamate; L-Glutamine; L-Histidine; L-Isoleucine; L-Leucine; L-Lysine; L-Methionine; L-Phenylalanine; L-Threonine; L-Tryptophan; L-Tyrosine; L-Valine; Glycine; L-Proline; Mn2+; Co2+; Folate; H+; Zn2+; L-Serine.

Boundary reactions, boundary, closed by default: Sulfate; NH3; Nitrite; O2; H2S; Amylotriose; BIOT; Cytidine; Cytosine; D-Alanine; Deoxyguanosine; Deoxyinosine; Deoxyuridine; Glycerol; GSH; Guanine; Homocysteine; L-Inositol; Ornithine; PPi; XAN; 5'-Deoxyadenosine; Citrate; Cys-Gly; Glycolaldehyde; Maltohexaose; Methanol; N-Acetyl-D-glucosamine; PM; Putrescine; Sorbitol; Spermidine; Taurine; Thiamin; TRHL; Adenine; Nicotinamide; 4-Hydroxybenzoate; D-Glutamate; Nitrate; N-Acetyl-D-mannosamine; Siroheme; Menaquinone 7; 2-Demethylmenaquinone 8; Menaquinone 8; Ubiquinone-8; ABEE; Neu5Ac; Nicotinamide ribonucleotide; 1,2-Diacyl-sn-glycerol dioctadecanoyl; Amylose; H2O2; NO; Sulfite.

Boundary reactions, boundary, leaves the system: Biomass; D-Lactate; Ethanol; Formate; L-Lactate; Propionate; CO2; Acetate; Succinate; Acetaldehyde; Choline; Acetoacetate; Fumarate; Isovaleric acid.

Boundary reactions, boundary, enters the system: Phosphate; D-Glucose; Adenosine; AMP; Deoxyadenosine; Deoxycytidine; D-Ribose; Heme; HYXN; Inosine; Maltose; Niacin; Pyridoxal; Riboflavin; Thymidine; Uracil; Uridine; PAN; D-Fructose; beta D-Galactose; Starch.